MapMan bin: Cell wall organisation > cell wall proteins > hydroxyproline-rich glycoprotein activities > extensin activities > extensin glycosylation > extensin serine O-alpha-galactosyltransferase
Species: Durio zibethinus
Database: MapMan bin assignment (PLAZA 5.0)
Identifier: 21.4.1.3.3.1
Parent bin: Cell wall organisation > cell wall proteins > hydroxyproline-rich glycoprotein activities > extensin activities > extensin glycosylation

Genes assigned to this bin (2):
- Duzib147G0777
- Duzib187G0212
